Hydrogen sulfide biosynthesis in Acanthamoeba castellanii str. Neff

Class: Sulfur metabolism. Proteins placed by automatic annotation (unreviewed entries).

Sub-pathway: sulfite from sulfate
Step 2 of 3: adenylyl-sulfate kinase (EC 2.7.1.25). Genes: ACA1_361160 (L8HC43)
  adenosine 5'-phosphosulfate + ATP = 3'-phosphoadenylyl sulfate + ADP + H(+) [RHEA:24152]
